A KEGG organism pathway
Organism: Flavobacterium cerinum (Prokaryotes > Bacteria > Bacteroidota > Flavobacterium)
Derived from the reference map by orthology, which does not show that the pathway is active here.

Reactions:
  L-Tyrosine <=> 3-(4-Hydroxyphenyl)pyruvate. L-Tyrosine + 2-Oxoglutarate <=> 3-(4-Hydroxyphenyl)pyruvate + L-Glutamate (R00734, EC 2.6.1.1, 2.6.1.9). Catalysed by aspartate aminotransferase: NOX80_01100, NOX80_15475; histidinol-phosphate aminotransferase: hisC (NOX80_12930).
  Prephenate => 3-(4-Hydroxyphenyl)pyruvate. Prephenate + NAD+ <=> 3-(4-Hydroxyphenyl)pyruvate + CO2 + NADH + H+ (R01728, EC 1.3.1.12). Catalysed by prephenate dehydrogenase: NOX80_06400.

This pathway is Novobiocin biosynthesis - Flavobacterium cerinum.
KEGG pathway fcu00401
Class: Metabolism > Biosynthesis of other secondary metabolites
